Pathway: Thiamine metabolism - Pedobacter terrestris AW1-32
KEGG pathway peda00730
Organism: Pedobacter terrestris AW1-32
The steps and any description are KEGG's general ones. This genome's genes are matched to them by orthology.
Only part of this genome's gene assignments is listed here.
Class: Metabolism > Metabolism of cofactors and vitamins

Reactions:
- Thiamin monophosphate => Thiamin diphosphate. ATP + Thiamin monophosphate <=> ADP + Thiamin diphosphate (R00617, EC 2.7.4.16). Catalysed by thiamine-monophosphate kinase: thiL (ACJVDH_20290).
